GDP-L-fucose biosynthesis via de novo pathway in Calypte anna

Class: Nucleotide-sugar biosynthesis. Proteins placed by automatic annotation (unreviewed entries).

Sub-pathway: GDP-L-fucose from GDP-alpha-D-mannose
Step 1 of 2: GDP-mannose 4,6-dehydratase (EC 4.2.1.47). Genes: N300_12617 (A0A091HUH9)
  GDP-alpha-D-mannose = GDP-4-dehydro-alpha-D-rhamnose + H2O [RHEA:23820]
Step 2 of 2: GDP-L-fucose synthase (EC 1.1.1.271). Genes: N300_05715 (A0A091HIW5)
  GDP-beta-L-fucose + NADP(+) = GDP-4-dehydro-alpha-D-rhamnose + NADPH + H(+) [RHEA:18885]
